EMBL GEMs Gordonia westfalica DSM 44215: Lipids
Organism: Gordonia westfalica DSM 44215
5 reactions and 5 genes.
The model file names no subsystems; reactions are grouped by the subsystem or pathway that their identifiers have in BiGG, VMH, KEGG or MetaCyc, so a group may be only a fragment of its pathway.

reaction | equation | compartment | EC | gene rule | PMID
Acetyl CoA C acyltransferase  decanoyl CoA | Acetyl-CoA + Decanoyl CoA <=> 3-Oxododecanoyl-CoA + CoA | cytosol | 2.3.1.16 | WP_074850363.1 | -
Acetyl CoA C acyltransferase  dodecanoyl CoA | Acetyl-CoA + Dodecanoyl CoA n C120CoA <=> 3-Oxotetradecanoyl-CoA + CoA | cytosol | - | WP_074850363.1 | -
Acyl CoA dehydrogenase  2 methylbutnoyl CoA | O2 + 2 2-Methylbutanoyl-CoA => 2 H2O + 2 Trans-2-Methylbut-2-enoyl-CoA | cytosol | 1.3.99.2 | WP_074850307.1 or WP_074850724.1 | -
Acyl CoA dehydrogenase  decanoyl CoA | NAD+ + Decanoyl CoA <=> Trans-Dec-2-enoyl-CoA + H+ + NADH | cytosol | 1.1.1, 1.3.99.3 | WP_074850903.1 or WP_074851199.1 | -
Acyl CoA dehydrogenase  dodecanoyl CoA | NAD+ + Dodecanoyl CoA n C120CoA <=> H+ + NADH + Trans Dodec 2 enoyl CoA | cytosol | - | WP_074850903.1 or WP_074851199.1 | -

Genes: WP_074850363.1, WP_074850307.1, WP_074850724.1, WP_074850903.1, WP_074851199.1